O-Antigen nucleotide sugar biosynthesis - Advenella kashmirensis
KEGG pathway aka00541
Organism: Advenella kashmirensis (Prokaryotes > Bacteria > Betaproteobacteria > Advenella)
Derived from the reference map by orthology, which does not show that the pathway is active here.
Class: Metabolism > Glycan biosynthesis and metabolism

## UDP-GalNAcA biosynthesis, UDP-GlcNAc => UDP-GalNAcA (module M01036, complete in this genome)
1. UDP-N-acetyl-alpha-D-glucosamine => UDP-N-acetyl-2-amino-2-deoxy-D-glucuronate. UDP-N-acetyl-alpha-D-glucosamine + 2 NAD+ + H2O <=> UDP-N-acetyl-2-amino-2-deoxy-D-glucuronate + 2 NADH + 2 H+ (R00421, EC 1.1.1.136). Catalysed by UDP-N-acetyl-D-glucosamine/UDP-N-acetyl-D-galactosamine dehydrogenase: TKWG_20445.
2. UDP-N-acetyl-2-amino-2-deoxy-D-glucuronate <=> UDP-N-acetyl-D-galactosaminuronic acid (R08706, EC 5.1.3.45). Catalysed by UDP-N-acetylglucosamine/UDP-N-acetyl-alpha-D-glucosaminouronate 4-epimerase: TKWG_20440.
3. From the substrate of step 1: UDP-N-acetyl-alpha-D-glucosamine <=> UDP-N-acetyl-D-galactosamine (R00418, EC 5.1.3.7). Catalysed by UDP-N-acetylglucosamine/UDP-N-acetyl-alpha-D-glucosaminouronate 4-epimerase: TKWG_20440.
4. UDP-N-acetyl-D-galactosamine => UDP-N-acetyl-D-galactosaminuronic acid. UDP-N-acetyl-D-galactosamine + 2 NAD+ + H2O <=> UDP-N-acetyl-D-galactosaminuronic acid + 2 NADH + 2 H+ (R06894, EC 1.1.1.-). Catalysed by UDP-N-acetyl-D-glucosamine/UDP-N-acetyl-D-galactosamine dehydrogenase: TKWG_20445.

## UDP-ManNAcA biosynthesis, UDP-GlcNAc => UDP-ManNAcA (module M01014, complete in this genome)
1. UDP-N-acetyl-alpha-D-glucosamine <=> UDP-N-acetyl-D-mannosamine (R00420, EC 5.1.3.14). Catalysed by UDP-N-acetylglucosamine 2-epimerase (non-hydrolysing): TKWG_23400.
2. UDP-N-acetyl-D-mannosamine => UDP-N-acetyl-D-mannosaminouronate. UDP-N-acetyl-D-mannosamine + 2 NAD+ + H2O <=> UDP-N-acetyl-D-mannosaminouronate + 2 NADH + 2 H+ (R03317, EC 1.1.1.336). Catalysed by UDP-N-acetyl-D-mannosaminuronic acid dehydrogenase: wecC (TKWG_23395).

## Further reactions
* UDP-glucose => UDP-glucuronate. UDP-glucose + H2O + 2 NAD+ <=> UDP-glucuronate + 2 NADH + 2 H+ (R00286, EC 1.1.1.22). Catalysed by UDPglucose 6-dehydrogenase: TKWG_07800.
* CDP-4-dehydro-6-deoxy-D-glucose => CDP-4-dehydro-3,6-dideoxy-D-glucose. CDP-4-dehydro-3,6-dideoxy-D-glucose + NAD+ + H2O <=> CDP-4-dehydro-6-deoxy-D-glucose + NADH + H+ (R03391, EC 1.17.1.1). Catalysed by CDP-4-dehydro-6-deoxyglucose reductase, E3: TKWG_10960.
* CDP-4-dehydro-6-deoxy-D-glucose => CDP-4-dehydro-3,6-dideoxy-D-glucose. CDP-4-dehydro-3,6-dideoxy-D-glucose + NADP+ + H2O <=> CDP-4-dehydro-6-deoxy-D-glucose + NADPH + H+ (R03392, EC 1.17.1.1). Catalysed by CDP-4-dehydro-6-deoxyglucose reductase, E3: TKWG_10960.
* dTDP-4-oxo-6-deoxy-D-glucose <=> dTDP-4-dehydro-beta-L-rhamnose (R06514, EC 5.1.3.13). Catalysed by dTDP-4-dehydrorhamnose 3,5-epimerase: TKWG_24005.
* dTDP-4-dehydro-beta-L-rhamnose => dTDP-L-rhamnose. dTDP-L-rhamnose + NADP+ <=> dTDP-4-dehydro-beta-L-rhamnose + NADPH + H+ (R02777, EC 1.1.1.133). Catalysed by dTDP-4-dehydrorhamnose reductase: TKWG_10520.
* D-Mannose 1-phosphate <=> GDP-mannose. GTP + D-Mannose 1-phosphate <=> Diphosphate + GDP-mannose (R00885, EC 2.7.7.13). Catalysed by mannose-1-phosphate guanylyltransferase / mannose-6-phosphate isomerase: TKWG_23330.
* D-Glucose 1-phosphate <=> UDP-glucose. UTP + D-Glucose 1-phosphate <=> Diphosphate + UDP-glucose (R00289, EC 2.7.7.9). Catalysed by UTP--glucose-1-phosphate uridylyltransferase: TKWG_24000.
* N-Acetyl-alpha-D-glucosamine 1-phosphate => UDP-N-acetyl-alpha-D-glucosamine. UTP + N-Acetyl-alpha-D-glucosamine 1-phosphate <=> Diphosphate + UDP-N-acetyl-alpha-D-glucosamine (R00416, EC 2.7.7.23). Catalysed by bifunctional UDP-N-acetylglucosamine pyrophosphorylase / glucosamine-1-phosphate N-acetyltransferase: TKWG_02960.

## Other genes on the map
* TKWG_04420: UDP-glucose 4-epimerase [K01784; EC 5.1.3.2]

## Modules complete in this genome
* CMP-KDO biosynthesis, ribulose-5P => CMP-KDO (M00063)
* UDP-GalNAcA biosynthesis, UDP-GlcNAc => UDP-GalNAcA (M01036)
* UDP-ManNAcA biosynthesis, UDP-GlcNAc => UDP-ManNAcA (M01014)
